Clade-specific metabolism > Brassicaceae > glucosinolate biosynthesis > benzenic and indolic core structure
Eucalyptus grandis, MapMan bin assignment (PLAZA 5.0)

Identifier: 30.1.1.6
Parent bin: Clade-specific metabolism > Brassicaceae > glucosinolate biosynthesis
Child terms with annotated genes: Clade-specific metabolism > Brassicaceae > glucosinolate biosynthesis > benzenic and indolic core structure > tryptophan N-monooxygenase (3); Clade-specific metabolism > Brassicaceae > glucosinolate biosynthesis > benzenic and indolic core structure > glutathione S-transferase (7)

Clade-specific metabolism > Brassicaceae > glucosinolate biosynthesis > benzenic and indolic core structure > tryptophan N-monooxygenase (3):
LOC104417841, LOC104417846, LOC104417840

Clade-specific metabolism > Brassicaceae > glucosinolate biosynthesis > benzenic and indolic core structure > glutathione S-transferase (7):
LOC104425061, LOC104425056, LOC104425058, LOC104425060, LOC104425062, LOC104425063, LOC104425057
